D-ribose degradation in Mycobacterium europaeum

Class: Carbohydrate metabolism. Proteins placed by automatic annotation (unreviewed entries).

Sub-pathway: D-ribose 5-phosphate from beta-D-ribopyranose
Step 2 of 2: ribokinase (EC 2.7.1.15). Genes: rbsK (BN000_02514, A0A0U1DBB5)
  D-ribose + ATP = D-ribose 5-phosphate + ADP + H(+) [RHEA:13697]
